Organism: Beta vulgaris
Source: MapMan bin assignment (PLAZA 5.0)

Genes assigned to this bin (2):
- EL10Ac4g07600
- EL10Ac4g07599

MapMan bin: Protein modification > phosphorylation > protein tyrosine phosphatase (PTP) superfamily > PTP phosphatase (SSU72)
Identifier: 18.4.24.3
Parent bin: Protein modification > phosphorylation > protein tyrosine phosphatase (PTP) superfamily
